MapMan bin: Protein modification > cysteine disulfide formation > endoplasmic reticulum > protein disulfide isomerase (PDI-A)
Species: Anthoceros agrestis
Database: MapMan bin assignment (PLAZA 5.0)
Identifier: 18.12.1.5
Parent bin: Protein modification > cysteine disulfide formation > endoplasmic reticulum

Genes assigned to this bin (2):
- AagrBONN_evm.TU.Sc2ySwM_344.3330
- AagrBONN_evm.TU.Sc2ySwM_228.808
